Path2Models BMID000000140938: Arachidonic acid metabolism
Organism: Paramecium tetraurelia strain d4-2
3 reactions and 7 genes.
The model assigns no subsystems; reactions are grouped by the KEGG pathway of their KEGG reaction, so a group may be only a fragment of its pathway. Arrows are two-way because the pipeline did not curate directions.

1. Glutathione: 15-HPETE oxidoreductase, EC 1.11.1.9
   15(S)-HPETE(1-) + 2 glutathione <-> glutathione disulfide(2-) + H2O + 15(S)-HETE(1-)  (intracellular)
   Genes: GSPATT00002394001 or GSPATT00004297001 or GSPATT00011474001

2. Glutathione: 5-HPETE oxidoreductase, EC 1.11.1.9
   2 glutathione + 5(S)-HPTE <-> glutathione disulfide(2-) + H2O + 5-hydroxy-6E,8Z,11Z,14Z-icosatetraenoate  (intracellular)
   Genes: GSPATT00002394001 or GSPATT00004297001 or GSPATT00011474001

3. (7E,9E,11Z,14Z)-(5S,6S)-5,6-Epoxyicosa-7,9,11,14-tetraenoate hydrolase, EC 3.3.2.6
   H2O + leukotriene A4(1-) <-> leukotriene B4(1-)  (intracellular)
   Genes: GSPATT00005113001 or GSPATT00020188001 or GSPATT00027103001 or GSPATT00032843001

Genes: GSPATT00002394001, GSPATT00004297001, GSPATT00011474001, GSPATT00005113001, GSPATT00020188001, GSPATT00027103001, GSPATT00032843001